Pathway: Glycerolipid metabolism - Thalassospira marina
KEGG pathway thac00561
Organism: Thalassospira marina (Prokaryotes > Bacteria > Alphaproteobacteria > Thalassospira)
The steps and any description are KEGG's general ones. This genome's genes are matched to them by orthology.
Class: Metabolism > Lipid metabolism

Reactions
  1-Acyl-sn-glycerol 3-phosphate => Phosphatidate. Phosphatidate + CoA <=> 1-Acyl-sn-glycerol 3-phosphate + Acyl-CoA (R02241, EC 2.3.1.51). Catalysed by 1-acyl-sn-glycerol-3-phosphate acyltransferase: CSC3H3_16810.
  Glycerol => sn-Glycerol 3-phosphate. ATP + Glycerol <=> ADP + sn-Glycerol 3-phosphate (R00847, EC 2.7.1.30). Catalysed by glycerol kinase: glpK (CSC3H3_22440).
  Acyl phosphate + sn-Glycerol 3-phosphate => 1-Acyl-sn-glycerol 3-phosphate. Acyl phosphate + sn-Glycerol 3-phosphate <=> 1-Acyl-sn-glycerol 3-phosphate + Orthophosphate (R12241, EC 2.3.1.275). Catalysed by acyl phosphate:glycerol-3-phosphate acyltransferase: plsY (CSC3H3_08590).
  1,2-Diacyl-sn-glycerol => Phosphatidate. ATP + 1,2-Diacyl-sn-glycerol <=> ADP + Phosphatidate (R02240, EC 2.7.1.107). Catalysed by diacylglycerol kinase (ATP): CSC3H3_03430.
  1,2-Diacyl-sn-glycerol => 1,2-Diacyl-3-alpha-D-glucosyl-sn-glycerol. UDP-glucose + 1,2-Diacyl-sn-glycerol <=> UDP + 1,2-Diacyl-3-alpha-D-glucosyl-sn-glycerol (R10850, EC 2.4.1.337). Catalysed by 1,2-diacylglycerol 3-alpha-glucosyltransferase/glucuronosyltransferase: CSC3H3_03420.
  Glycerone => Glycerone phosphate. Phosphoenolpyruvate + Glycerone <=> Pyruvate + Glycerone phosphate (R01012, EC 2.7.1.121). Catalysed by phosphoenolpyruvate---glycerone phosphotransferase subunit DhaK: dhaL (CSC3H3_24085), CSC3H3_24095; phosphoenolpyruvate---glycerone phosphotransferase subunit DhaL: dhaL (CSC3H3_24090).
  D-Glyceraldehyde <=> D-Glycerate. D-Glyceraldehyde + NAD+ + H2O <=> D-Glycerate + NADH + H+ (R01752, EC 1.2.1.3). Catalysed by aldehyde dehydrogenase (NAD+): CSC3H3_09855, CSC3H3_16215, CSC3H3_16395.
  D-Glycerate => 2-Phospho-D-glycerate. D-Glycerate + ATP <=> 2-Phospho-D-glycerate + ADP (R08572, EC 2.7.1.165). Catalysed by glycerate 2-kinase: CSC3H3_02655, CSC3H3_06725.
  Glycerol <=> D-Glyceraldehyde. Glycerol + NADP+ <=> D-Glyceraldehyde + NADPH + H+ (R01041, EC 1.1.1.2). Catalysed by alcohol dehydrogenase (NADP+): CSC3H3_07690.
  Acyl-[acyl-carrier protein] => Acyl phosphate. Acyl-[acyl-carrier protein] + Orthophosphate <=> Acyl phosphate + Acyl-carrier protein (R12240, EC 2.3.1.274). Catalysed by phosphate acyltransferase: CSC3H3_09695.

Compounds on the reference map, across all species
UDP-glucose; Acyl-CoA; sn-Glycerol 3-phosphate; D-Glucose 1-phosphate; Glycerone phosphate; Glycerol; Fatty acid; Acyl-[acyl-carrier protein]; Glycerone; 3-Phospho-D-glycerate; D-Glycerate; Phosphatidate; Triacylglycerol; D-Glyceraldehyde; 2-Phospho-D-glycerate; 1,2-Diacyl-sn-glycerol; 1-Acyl-sn-glycerol 3-phosphate; 3-Hydroxypropanal; 1-Acylglycerol; Acyl phosphate; Propane-1,3-diol; 1,2-Diacyl-3-beta-D-galactosyl-sn-glycerol; 3-D-Glucosyl-1,2-diacylglycerol; 2-Acyl-3-O-(beta-D-galactosyl)-sn-glycerol; 1,2-Diacyl-3-[3-(alpha-D-N-acetylneuraminyl)-beta-D-galactosyl]-sn-glycerol; 3-beta-D-Galactosyl-sn-glycerol; Digalactosyl-diacylglycerol; Acyl1-monogalactosyl-diacylglycerol; Diglucosyldiacylglycerol; Glycerophosphoglycoglycerolipid; Lipoteichoic acid; 1,2-Diacyl-3-alpha-D-glucosyl-sn-glycerol; alpha-Kojibiosyldiacylglycerol; UDP-6-sulfoquinovose; Sulfoquinovosyldiacylglycerol; Glycerophosphoglycoglycerolipid; Lipoteichoic acid; 1,2-Diacyl-3-O-[beta-D-galactosyl-(1->6)-beta-D-galactosyl]-sn-glycerol

Related pathways
  Glycolysis / Gluconeogenesis; Fatty acid degradation; Glycerophospholipid metabolism
